# 8 > 1 > 6 > 3

Organism: Solanum tuberosum
Source: MapMan bin assignment (Mercator4 v7, UniTato)

8 > 1 > 6 > 3 > 1 (2):
Soltu.DM.01G027370, Soltu.DM.01G027390

8 > 1 > 6 > 3 > 2 (3):
Soltu.DM.08G003350 Soltu.DM.08G003330 Soltu.DM.08G020370

8 > 1 > 6 > 3 > 3 (4):
- Soltu.DM.08G015110
- Soltu.DM.08G015120
- Soltu.DM.08G015130
- Soltu.DM.11G023860

Identifier: 8.1.6.3
Parent bin: Secondary metabolism > terpenoid biosynthesis > carotenoid biosynthesis
Child terms with annotated genes: 8 > 1 > 6 > 3 > 1 (2); 8 > 1 > 6 > 3 > 2 (3); 8 > 1 > 6 > 3 > 3 (4)
